Solute transport > carrier-mediated transport > MFS superfamily > iron-regulated metal cation transporter (FPN)
Eragrostis curvula, MapMan bin assignment (PLAZA 5.0)

Identifier: 24.2.2.13
Parent bin: Solute transport > carrier-mediated transport > MFS superfamily

Genes assigned to this bin (4):
EJB05_01084, EJB05_41253, EJB05_41255, EJB05_34109
